# Ndufb10
Organism: Mus musculus (translated from human by orthology)
Evidence: text mining, prediction, high-throughput screens or automatic expansion of pathway diagrams; not curated as such by hand
Identifier: Q9DCS9
Protein name: NADH dehydrogenase [ubiquinone] 1 beta subcomplex subunit 10

Text-mined or predicted regulation:
Transcription factors without a cited paper, each regulates transcription of Ndufb10: Bcl3 [ENCODE-proximal]; Ctcf, E2f4, Egr1, Ets1, Foxp1, Hnf4a, Stat1, Tfap2c [PAZAR, DoRothEA confidence D]; Esr2 [ReMap, DoRothEA confidence D]